FMN biosynthesis in Oleiphilus messinensis

Class: Cofactor biosynthesis. Proteins placed by automatic annotation (unreviewed entries).

Sub-pathway: FMN from riboflavin (ATP route)
Step 1 of 1: riboflavin kinase (EC 2.7.1.26); FAD synthase (EC 2.7.7.2). Genes: OLMES_0821 (A0A1Y0I688)
  riboflavin + ATP = FMN + ADP + H(+) [RHEA:14357]
  FMN + ATP + H(+) = FAD + diphosphate [RHEA:17237]
